Organism: Musa acuminata
Source: MapMan bin assignment (PLAZA 5.0)

Kinase (3):
Ma08_g10680, Ma11_g04550, Ma11_g19300

MapMan bin: Cellular respiration > pyruvate oxidation > mitochondrial pyruvate dehydrogenase complex > regulation
Identifier: 2.2.1.4
Parent bin: Cellular respiration > pyruvate oxidation > mitochondrial pyruvate dehydrogenase complex
Child terms with annotated genes: Cellular respiration > pyruvate oxidation > mitochondrial pyruvate dehydrogenase complex > regulation > pyruvate dehydrogenase kinase (3)
